A KEGG organism pathway
Organism: Anseongella ginsenosidimutans (Prokaryotes > Bacteria > Bacteroidota > Anseongella)
Projected from a reference pathway through KEGG orthologs, so not all of it need apply to this organism.

Genes:
mfd (FRZ59_02140): transcription-repair coupling factor [K03723; EC 5.6.2.4]
uvrA (FRZ59_09700): excinuclease ABC subunit A [K03701]
uvrB (FRZ59_06900): excinuclease ABC subunit UvrB [K03702]
uvrC (FRZ59_01625): excinuclease ABC subunit UvrC [K03703]
FRZ59_11430: AAA family ATPase [K03657; EC 5.6.2.4]
FRZ59_06540: ATP-dependent helicase [K03657; EC 5.6.2.4]
FRZ59_15530: DNA helicase UvrD [K03657; EC 5.6.2.4]
polA (FRZ59_05145): DNA polymerase I [K02335; EC 2.7.7.7]
ligA (FRZ59_00430): NAD-dependent DNA ligase LigA [K01972; EC 6.5.1.2]

The pathway described above: Nucleotide excision repair - Anseongella ginsenosidimutans
KEGG pathway agd03420
Class: Genetic Information Processing > Replication and repair
